MapMan bin: Amino acid metabolism > biosynthesis > glutamate family > glutamate-derived amino acids > proline > main pathway > pyrroline-5-carboxylate reductase
Species: Anthoceros agrestis
Database: MapMan bin assignment (PLAZA 5.0)
Identifier: 4.1.1.1.4.1.2
Parent bin: Amino acid metabolism > biosynthesis > glutamate family > glutamate-derived amino acids > proline > main pathway

Genes assigned to this bin (2):
- AagrBONN_evm.TU.Sc2ySwM_368.156
- AagrBONN_evm.TU.Sc2ySwM_368.1806
